Organism: Pseudoduganella rivuli. Proteins placed by automatic annotation (unreviewed entries).

Sub-pathway: dTMP from thymine
Step 1 of 2: thymidine phosphorylase (EC 2.4.2.4); pyrimidine-nucleoside phosphorylase (EC 2.4.2.2). Genes: deoA (GJ700_26380, A0A7X2ISI5)
  thymidine + phosphate = 2-deoxy-alpha-D-ribose 1-phosphate + thymine [RHEA:16037]

Pathway: dTMP biosynthesis via salvage pathway (pyrimidine metabolism) in Pseudoduganella rivuli.
